MapMan bin: Protein biosynthesis > organelle machinery > plastidial ribosome > large ribosomal subunit proteome > component psRPL16
Species: Hordeum vulgare
Database: MapMan bin assignment (PLAZA 5.0)
Identifier: 17.7.2.1.14
Parent bin: Protein biosynthesis > organelle machinery > plastidial ribosome > large ribosomal subunit proteome

Genes assigned to this bin (2):
- Horvu_MOREX_2H01G373100
- Horvu_MOREX_Un01G057300
